Organism: Sphingomonas rubra. Proteins placed by automatic annotation (unreviewed entries).

Member: 3-hydroxyacyl-CoA dehydrogenase (EC 1.1.1.35). Genes: SAMN04488241_10478 (A0A1I5RSP3)
  a (3S)-3-hydroxyacyl-CoA + NAD(+) = a 3-oxoacyl-CoA + NADH + H(+) [RHEA:22432]
Other members. Genes: SAMN04488241_11151 (A0A1I5UC69)

Pathway: fatty acid beta-oxidation (lipid metabolism) in Sphingomonas rubra.
